Organism: Abiotrophia defectiva ATCC 49176. Proteins placed by automatic annotation (unreviewed entries).

Sub-pathway: D-alanine from L-alanine
Step 1 of 1: alanine racemase (EC 5.1.1.1). Genes: GCWU000182_000972 (W1Q3F6)
  L-alanine = D-alanine [RHEA:20249]

Pathway: D-alanine biosynthesis (amino-acid biosynthesis) in Abiotrophia defectiva ATCC 49176.
